L-threonine degradation via oxydo-reductase pathway in Flavobacterium caeni

Class: Amino-acid degradation. Proteins placed by automatic annotation (unreviewed entries).

Sub-pathway: glycine from L-threonine
Step 2 of 2: glycine C-acetyltransferase (EC 2.3.1.29). Genes: kbl (SAMN02927903_01733, A0A1G5H2I6)
  glycine + acetyl-CoA = (2S)-2-amino-3-oxobutanoate + CoA [RHEA:20736]
